16S rRNA modification in Frigidibacter mobilis cai42

Genome GCF_001620265.1 (Alphaproteobacteria); 9 of 16 orthologous groups present.

- RsmA, 16S rRNA A1518 and A1519 N6-dimethyltransferase RsmA/KsgA/DIM1 (COG0030; EC 2.1.1.182): AKL17_RS08025 (WP_066812146.1, 280 aa)
  adenosine(1518)/adenosine(1519) in 16S rRNA + 4 S-adenosyl-L-methionine = N(6)-dimethyladenosine(1518)/N(6)-dimethyladenosine(1519) in 16S rRNA + 4 S-adenosyl-L-homocysteine + 4 H(+)
- RsmD, 16S rRNA G966 N2-methylase RsmD (COG0742; EC 2.1.1.171): AKL17_RS16860 (WP_066815400.1, 192 aa)
  guanosine(966) in 16S rRNA + S-adenosyl-L-methionine = N(2)-methylguanosine(966) in 16S rRNA + S-adenosyl-L-homocysteine + H(+)
- RsmG, 16S rRNA G527 N7-methylase RsmG (COG0357; EC 2.1.1.170): AKL17_RS27015 (WP_066817374.1, 203 aa)
  guanosine(527) in 16S rRNA + S-adenosyl-L-methionine = N(7)-methylguanosine(527) in 16S rRNA + S-adenosyl-L-homocysteine
- RmsH, 16S rRNA C1402 N4-methylase RsmH (COG0275; EC 2.1.1.199): AKL17_RS13360 (WP_066814174.1, 340 aa)
  cytidine(1402) in 16S rRNA + S-adenosyl-L-methionine = N(4)-methylcytidine(1402) in 16S rRNA + S-adenosyl-L-homocysteine + H(+)
- RsmI, 16S rRNA C1402 (ribose-2'-O) methylase RsmI (COG0313; EC 2.1.1.198): AKL17_RS02815 (WP_236938007.1, 335 aa)
  cytidine(1402) in 16S rRNA + S-adenosyl-L-methionine = 2'-O-methylcytidine(1402) in 16S rRNA + S-adenosyl-L-homocysteine + H(+)
- RimM, 16S rRNA maturation factor RimM (COG0806): AKL17_RS02405 (WP_066809413.1, 168 aa)
- RsuA, 16S rRNA U516 or 23S rRNA U2605 pseudouridylate synthase RsuA (COG1187; EC 5.4.99.19): AKL17_RS14650 (WP_066814568.1, 249 aa), AKL17_RS26585 (WP_236937796.1, 640 aa)
  uridine(516) in 16S rRNA = pseudouridine(516) in 16S rRNA
- YbeY, 16S rRNA maturation RNase YbeY (COG0319): AKL17_RS04145 (WP_066818159.1, 167 aa)
- RlmE, 16S rRNA U1369 methylase RlmE/FtsJ (COG0293): AKL17_RS11860 (WP_066818444.1, 261 aa)
Not found in this genome: RsmB (COG0144), RsmC (COG2813), RsmE (COG1385), IMP4 (COG2136), Nop10 (COG2260), Tsr3 (COG2042), GAR1 (COG3277)
